A KEGG organism pathway
Organism: Lentibacter algarum (Prokaryotes > Bacteria > Alphaproteobacteria > Lentibacter)
The steps and any description are KEGG's general ones. This genome's genes are matched to them by orthology.

Reactions:
  (5S,6S)-6-Amino-5-hydroxycyclohexa-1,3-diene-1-carboxylate <=> (1R,6S)-6-Amino-5-oxocyclohex-2-ene-1-carboxylate (R09707, EC 5.3.3.17). Catalysed by trans-2,3-dihydro-3-hydroxyanthranilate isomerase: LentiSH36_01637.
  5-Methylphenazine-1-carboxylate => Pyocyanine. 5-Methylphenazine-1-carboxylate + NADH + Oxygen <=> Pyocyanine + NAD+ + CO2 + H2O (R11346, EC 1.14.13.218). Catalysed by 5-methylphenazine-1-carboxylate 1-monooxygenase: LentiSH36_01379.
  Chorismate => Anthranilate. Chorismate + L-Glutamine <=> Anthranilate + Pyruvate + L-Glutamate (R00986, EC 4.1.3.27). Catalysed by anthranilate synthase component I: trpE (LentiSH36_01326); anthranilate synthase component II: trpG (LentiSH36_01329).
  Phenazine-1-carboxylate => 1-Hydroxyphenazine. Phenazine-1-carboxylate + NADH + Oxygen + H+ <=> 1-Hydroxyphenazine + NAD+ + CO2 + H2O (R11578, EC 1.14.13.218). Catalysed by 5-methylphenazine-1-carboxylate 1-monooxygenase: LentiSH36_01379.

Name of this pathway: Phenazine biosynthesis - Lentibacter algarum
KEGG pathway lalg00405
Class: Metabolism > Biosynthesis of other secondary metabolites
